Regulon: Gorai.011G029700 targets
Species: Gossypium raimondii
Database: PlantRegMap
Method: promoter scan with the factor's binding motif, no further support

Genes with the motif in their promoter (1170):
Gorai.001G004500, Gorai.001G006600, Gorai.001G008200, Gorai.001G009800, Gorai.001G010100, Gorai.001G011900, Gorai.001G015000, Gorai.001G025000, Gorai.001G037000, Gorai.001G041000, Gorai.001G042000, Gorai.001G049400, Gorai.001G050900, Gorai.001G052200, Gorai.001G056700, Gorai.001G061400, Gorai.001G067600, Gorai.001G073400, Gorai.001G075700, Gorai.001G077200, Gorai.001G078100, Gorai.001G081200, Gorai.001G088300, Gorai.001G089200, Gorai.001G099000,
Gorai.001G117200, Gorai.001G117600, Gorai.001G118500, Gorai.001G122700, Gorai.001G123400, Gorai.001G127000, Gorai.001G130000, Gorai.001G130900, Gorai.001G131600, Gorai.001G135000, Gorai.001G136800, Gorai.001G137200, Gorai.001G138500, Gorai.001G141200, Gorai.001G143000, Gorai.001G160600, Gorai.001G161500, Gorai.001G161900, Gorai.001G164100, Gorai.001G164600, Gorai.001G165800, Gorai.001G166300, Gorai.001G166400, Gorai.001G166500, Gorai.001G166600,
Gorai.001G167200, Gorai.001G167700, Gorai.001G168000, Gorai.001G168300, Gorai.001G170000, Gorai.001G170100, Gorai.001G171000, Gorai.001G171100, Gorai.001G171300, Gorai.001G175500, Gorai.001G181600, Gorai.001G182200, Gorai.001G185900, Gorai.001G186600, Gorai.001G186900, Gorai.001G191800, Gorai.001G208600, Gorai.001G213300, Gorai.001G214200, Gorai.001G215000, Gorai.001G233600, Gorai.001G235400, Gorai.001G241600, Gorai.001G242500, Gorai.001G243700,
Gorai.001G246000, Gorai.001G248800, Gorai.001G252700, Gorai.001G252900, Gorai.001G254600, Gorai.001G256900, Gorai.001G260400, Gorai.001G264600, Gorai.001G266500, Gorai.001G266900, Gorai.001G267500, Gorai.001G269500, Gorai.001G269600, Gorai.001G275800, Gorai.001G276500, Gorai.001G276600, Gorai.001G276700, Gorai.001G276800, Gorai.002G000900, Gorai.002G003600, Gorai.002G005600, Gorai.002G005700, Gorai.002G006600, Gorai.002G007200, Gorai.002G007300,
Gorai.002G007400, Gorai.002G008500, Gorai.002G010600, Gorai.002G011700, Gorai.002G011900, Gorai.002G012200, Gorai.002G013800, Gorai.002G016300, Gorai.002G020900, Gorai.002G022600, Gorai.002G024200, Gorai.002G027100, Gorai.002G027300, Gorai.002G027400, Gorai.002G034900, Gorai.002G053500, Gorai.002G073200, Gorai.002G075900, Gorai.002G076500, Gorai.002G080600, Gorai.002G080900, Gorai.002G088300, Gorai.002G091000, Gorai.002G097400, Gorai.002G097700,
Gorai.002G110300, Gorai.002G110800, Gorai.002G113500, Gorai.002G115200, Gorai.002G116100, Gorai.002G117400, Gorai.002G120400, Gorai.002G124400, Gorai.002G125300, Gorai.002G125600, Gorai.002G127800, Gorai.002G129900, Gorai.002G130400, Gorai.002G130500, Gorai.002G132600, Gorai.002G138500, Gorai.002G141200, Gorai.002G144500, Gorai.002G146500, Gorai.002G148100, Gorai.002G149100, Gorai.002G149900, Gorai.002G154800, Gorai.002G155000, Gorai.002G159200,
Gorai.002G160600, Gorai.002G163300, Gorai.002G166300, Gorai.002G167000, Gorai.002G168100, Gorai.002G168800, Gorai.002G170600, Gorai.002G177500, Gorai.002G180200, Gorai.002G181000, Gorai.002G182900, Gorai.002G183300, Gorai.002G183900, Gorai.002G187000, Gorai.002G189100, Gorai.002G195000, Gorai.002G195300, Gorai.002G211200, Gorai.002G212100, Gorai.002G221900, Gorai.002G222700, Gorai.002G223700, Gorai.002G227300, Gorai.002G229300, Gorai.002G236200,
Gorai.002G250300, Gorai.002G253200, Gorai.002G253900, Gorai.003G006800, Gorai.003G008000, Gorai.003G014400, Gorai.003G015000, Gorai.003G015100, Gorai.003G015600, Gorai.003G020400, Gorai.003G022900, Gorai.003G023900, Gorai.003G024900, Gorai.003G026500, Gorai.003G027900, Gorai.003G030000, Gorai.003G032800, Gorai.003G035300, Gorai.003G042700, Gorai.003G045400, Gorai.003G051700, Gorai.003G051900, Gorai.003G053800, Gorai.003G063400, Gorai.003G070700,
Gorai.003G073500, Gorai.003G076600, Gorai.003G087300, Gorai.003G091600, Gorai.003G096100, Gorai.003G098100, Gorai.003G098500, Gorai.003G101300, Gorai.003G103300, Gorai.003G103500, Gorai.003G104300, Gorai.003G106900, Gorai.003G109600, Gorai.003G113300, Gorai.003G119300, Gorai.003G121200, Gorai.003G122100, Gorai.003G122900, Gorai.003G124400, Gorai.003G131300, Gorai.003G131500, Gorai.003G131900, Gorai.003G132000, Gorai.003G139400, Gorai.003G139900,
Gorai.003G150100, Gorai.003G151000, Gorai.003G155500, Gorai.003G155600, Gorai.003G161700, Gorai.003G161800, Gorai.003G163100, Gorai.003G169800, Gorai.003G170500, Gorai.003G172200, Gorai.003G172300, Gorai.003G172900, Gorai.003G176500, Gorai.003G182500, Gorai.003G184600, Gorai.004G003900, Gorai.004G009500, Gorai.004G011100, Gorai.004G015700, Gorai.004G015900, Gorai.004G016000, Gorai.004G020200, Gorai.004G021200, Gorai.004G025900, Gorai.004G027700,
Gorai.004G029100, Gorai.004G030200, Gorai.004G031600, Gorai.004G031700, Gorai.004G032900, Gorai.004G033700, Gorai.004G038600, Gorai.004G041200, Gorai.004G041700, Gorai.004G046000, Gorai.004G047700, Gorai.004G054200, Gorai.004G057000, Gorai.004G057100, Gorai.004G058200, Gorai.004G059800, Gorai.004G062600, Gorai.004G065800, Gorai.004G067900, Gorai.004G069600, Gorai.004G070300, Gorai.004G075500, Gorai.004G079400, Gorai.004G080500, Gorai.004G083100,
Gorai.004G083300, Gorai.004G084900, Gorai.004G085000, Gorai.004G088600, Gorai.004G089200, Gorai.004G089300, Gorai.004G090500, Gorai.004G094500, Gorai.004G095800, Gorai.004G098100, Gorai.004G104500, Gorai.004G106800, Gorai.004G115800, Gorai.004G115900, Gorai.004G119200, Gorai.004G126200, Gorai.004G128500, Gorai.004G128600, Gorai.004G129300, Gorai.004G129700, Gorai.004G136800, Gorai.004G138600, Gorai.004G140400, Gorai.004G146700, Gorai.004G149200,
Gorai.004G159100, Gorai.004G159400, Gorai.004G160000, Gorai.004G161600, Gorai.004G162900, Gorai.004G164900, Gorai.004G167400, Gorai.004G167700, Gorai.004G169200, Gorai.004G171500, Gorai.004G174400, Gorai.004G179300, Gorai.004G180000, Gorai.004G187900, Gorai.004G189600, Gorai.004G191800, Gorai.004G202200, Gorai.004G203300, Gorai.004G203800, Gorai.004G204000, Gorai.004G210000, Gorai.004G210400, Gorai.004G213100, Gorai.004G214700, Gorai.004G216000,
Gorai.004G217600, Gorai.004G218200, Gorai.004G220100, Gorai.004G222700, Gorai.004G223000, Gorai.004G224100, Gorai.004G225200, Gorai.004G227600, Gorai.004G230400, Gorai.004G232000, Gorai.004G233500, Gorai.004G242900, Gorai.004G243800, Gorai.004G246900, Gorai.004G250000, Gorai.004G250800, Gorai.004G253600, Gorai.004G255600, Gorai.004G256100, Gorai.004G256300, Gorai.004G256600, Gorai.004G272900, Gorai.004G274400, Gorai.004G274800, Gorai.004G276400,
Gorai.004G278700, Gorai.004G279900, Gorai.004G281700, Gorai.004G283900, Gorai.004G284200, Gorai.004G285600, Gorai.004G288100, Gorai.005G004600, Gorai.005G005000, Gorai.005G005100, Gorai.005G005300, Gorai.005G010400, Gorai.005G010800, Gorai.005G012600, Gorai.005G012700, Gorai.005G022800, Gorai.005G025500, Gorai.005G030900, Gorai.005G033700, Gorai.005G034400, Gorai.005G034500, Gorai.005G034900, Gorai.005G045100, Gorai.005G047600, Gorai.005G052400,
Gorai.005G053500, Gorai.005G056000, Gorai.005G062600, Gorai.005G068400, Gorai.005G068500, Gorai.005G070600, Gorai.005G071900, Gorai.005G073000, Gorai.005G073600, Gorai.005G077400, Gorai.005G088800, Gorai.005G091000, Gorai.005G096700, Gorai.005G101200, Gorai.005G101800, Gorai.005G104100, Gorai.005G107200, Gorai.005G107500, Gorai.005G111600, Gorai.005G111800, Gorai.005G113300, Gorai.005G117100, Gorai.005G118800, Gorai.005G118900, Gorai.005G122000,
Gorai.005G124100, Gorai.005G130500, Gorai.005G131000, Gorai.005G132600, Gorai.005G136400, Gorai.005G146800, Gorai.005G146900, Gorai.005G150900, Gorai.005G152900, Gorai.005G153200, Gorai.005G159900, Gorai.005G171900, Gorai.005G172400, Gorai.005G178900, Gorai.005G179200, Gorai.005G181900, Gorai.005G185200, Gorai.005G191400, Gorai.005G191600, Gorai.005G196100, Gorai.005G196200, Gorai.005G199600, Gorai.005G203200, Gorai.005G206300, Gorai.005G208700,
Gorai.005G209400, Gorai.005G211700, Gorai.005G214000, Gorai.005G215300, Gorai.005G221800, Gorai.005G223300, Gorai.005G223400, Gorai.005G231000, Gorai.005G240500, Gorai.005G241200, Gorai.005G243000, Gorai.005G245000, Gorai.005G247100, Gorai.005G249100, Gorai.005G252600, Gorai.005G253200, Gorai.005G260100, Gorai.005G260400, Gorai.005G262400, Gorai.005G262800, Gorai.005G264200, Gorai.006G000400, Gorai.006G010700, Gorai.006G014100, Gorai.006G015900,
Gorai.006G016300, Gorai.006G033300, Gorai.006G033800, Gorai.006G040900, Gorai.006G043100, Gorai.006G044000, Gorai.006G049100, Gorai.006G051600, Gorai.006G062900, Gorai.006G076700, Gorai.006G078200, Gorai.006G079300, Gorai.006G081000, Gorai.006G083200, Gorai.006G086300, Gorai.006G088000, Gorai.006G089100, Gorai.006G093500, Gorai.006G094800, Gorai.006G096100, Gorai.006G098200, Gorai.006G098400, Gorai.006G100400, Gorai.006G103500, Gorai.006G105000,
Gorai.006G107800, Gorai.006G111900, Gorai.006G112400, Gorai.006G114900, Gorai.006G116600, Gorai.006G119400, Gorai.006G121300, Gorai.006G139900, Gorai.006G140100, Gorai.006G140800, Gorai.006G143200, Gorai.006G151700, Gorai.006G154900, Gorai.006G155400, Gorai.006G155500, Gorai.006G158800, Gorai.006G164600, Gorai.006G164700, Gorai.006G171600, Gorai.006G173000, Gorai.006G173900, Gorai.006G177600, Gorai.006G181200, Gorai.006G182900, Gorai.006G183600,
Gorai.006G191600, Gorai.006G191900, Gorai.006G193600, Gorai.006G199700, Gorai.006G211800, Gorai.006G213300, Gorai.006G222800, Gorai.006G223700, Gorai.006G224400, Gorai.006G225100, Gorai.006G226500, Gorai.006G230300, Gorai.006G234800, Gorai.006G239000, Gorai.006G239100, Gorai.006G240700, Gorai.006G241900, Gorai.006G242900, Gorai.006G254300, Gorai.006G255600, Gorai.006G259600, Gorai.006G259900, Gorai.006G261700, Gorai.006G262800, Gorai.006G263200,
Gorai.006G265100, Gorai.006G266900, Gorai.006G267200, Gorai.006G269500, Gorai.006G273500, Gorai.007G003100, Gorai.007G006100, Gorai.007G008600, Gorai.007G012500, Gorai.007G018700, Gorai.007G027000, Gorai.007G028400, Gorai.007G033000, Gorai.007G034800, Gorai.007G044300, Gorai.007G046600, Gorai.007G050600, Gorai.007G050800, Gorai.007G052100, Gorai.007G052200, Gorai.007G055900, Gorai.007G058100, Gorai.007G060600, Gorai.007G066400, Gorai.007G068600,
Gorai.007G072100, Gorai.007G081200, Gorai.007G083600, Gorai.007G084400, Gorai.007G086200, Gorai.007G087300, Gorai.007G088600, Gorai.007G089400, Gorai.007G090500, Gorai.007G092900, Gorai.007G095200, Gorai.007G096400, Gorai.007G100200, Gorai.007G103400, Gorai.007G107400, Gorai.007G109900, Gorai.007G111400, Gorai.007G113900, Gorai.007G114000, Gorai.007G116900, Gorai.007G117000, Gorai.007G117900, Gorai.007G119300, Gorai.007G119400, Gorai.007G122300,
Gorai.007G124000, Gorai.007G129600, Gorai.007G131300, Gorai.007G133100, Gorai.007G135600, Gorai.007G135700, Gorai.007G136400, Gorai.007G136600, Gorai.007G137700, Gorai.007G143500, Gorai.007G145800, Gorai.007G150100, Gorai.007G170900, Gorai.007G174100, Gorai.007G176300, Gorai.007G178400, Gorai.007G184300, Gorai.007G185100, Gorai.007G187800, Gorai.007G194000, Gorai.007G199100, Gorai.007G203300, Gorai.007G204600, Gorai.007G211800, Gorai.007G220200,
Gorai.007G223100, Gorai.007G223400, Gorai.007G230400, Gorai.007G236500, Gorai.007G238100, Gorai.007G240500, Gorai.007G252900, Gorai.007G256900, Gorai.007G257500, Gorai.007G260300, Gorai.007G264600, Gorai.007G267400, Gorai.007G278200, Gorai.007G278300, Gorai.007G279800, Gorai.007G281900, Gorai.007G283200, Gorai.007G291200, Gorai.007G294800, Gorai.007G299000, Gorai.007G305400, Gorai.007G305900, Gorai.007G309600, Gorai.007G309800, Gorai.007G311500,
Gorai.007G312800, Gorai.007G318300, Gorai.007G322500, Gorai.007G326200, Gorai.007G335600, Gorai.007G347500, Gorai.007G354900, Gorai.007G355000, Gorai.007G355100, Gorai.007G356500, Gorai.007G358300, Gorai.007G361600, Gorai.007G362500, Gorai.007G367900, Gorai.007G371000, Gorai.007G373400, Gorai.007G374300, Gorai.007G374600, Gorai.007G375000, Gorai.007G376100, Gorai.007G378300, Gorai.008G002700, Gorai.008G005000, Gorai.008G008300, Gorai.008G014700,
Gorai.008G015300, Gorai.008G018000, Gorai.008G021600, Gorai.008G024900, Gorai.008G026000, Gorai.008G027400, Gorai.008G028800, Gorai.008G028900, Gorai.008G029900, Gorai.008G030500, Gorai.008G034400, Gorai.008G037000, Gorai.008G042100, Gorai.008G043000, Gorai.008G048800, Gorai.008G052500, Gorai.008G056100, Gorai.008G056500, Gorai.008G068200, Gorai.008G073200, Gorai.008G075900, Gorai.008G076300, Gorai.008G079300, Gorai.008G079500, Gorai.008G082500,
Gorai.008G082600, Gorai.008G088000, Gorai.008G090500, Gorai.008G093000, Gorai.008G093300, Gorai.008G095700, Gorai.008G096100, Gorai.008G097300, Gorai.008G104200, Gorai.008G106600, Gorai.008G109100, Gorai.008G109900, Gorai.008G110400, Gorai.008G111100, Gorai.008G117500, Gorai.008G123300, Gorai.008G125100, Gorai.008G125200, Gorai.008G127600, Gorai.008G131200, Gorai.008G133000, Gorai.008G133100, Gorai.008G135600, Gorai.008G136400, Gorai.008G138800,
Gorai.008G141300, Gorai.008G143500, Gorai.008G147900, Gorai.008G149700, Gorai.008G151400, Gorai.008G154100, Gorai.008G159200, Gorai.008G160500, Gorai.008G161300, Gorai.008G162300, Gorai.008G170100, Gorai.008G171400, Gorai.008G171600, Gorai.008G173000, Gorai.008G175300, Gorai.008G178900, Gorai.008G179300, Gorai.008G190400, Gorai.008G195200, Gorai.008G195400, Gorai.008G196100, Gorai.008G205300, Gorai.008G206100, Gorai.008G208700, Gorai.008G221900,
Gorai.008G230900, Gorai.008G235800, Gorai.008G237400, Gorai.008G240100, Gorai.008G242700, Gorai.008G244700, Gorai.008G247200, Gorai.008G252300, Gorai.008G252800, Gorai.008G254600, Gorai.008G255600, Gorai.008G256300, Gorai.008G258700, Gorai.008G275400, Gorai.008G276300, Gorai.008G276900, Gorai.008G277400, Gorai.008G280700, Gorai.008G283100, Gorai.008G283200, Gorai.008G283700, Gorai.008G284500, Gorai.008G285500, Gorai.008G287600, Gorai.008G287900,
Gorai.008G291700, Gorai.008G291800, Gorai.008G296300, Gorai.008G296400, Gorai.009G013700, Gorai.009G015000, Gorai.009G019900, Gorai.009G021800, Gorai.009G023900, Gorai.009G025100, Gorai.009G026100, Gorai.009G030600, Gorai.009G032100, Gorai.009G032200, Gorai.009G032900, Gorai.009G037000, Gorai.009G046000, Gorai.009G046500, Gorai.009G050600, Gorai.009G051000, Gorai.009G052500, Gorai.009G067000, Gorai.009G078000, Gorai.009G080800, Gorai.009G082300,
Gorai.009G083800, Gorai.009G090200, Gorai.009G099800, Gorai.009G102900, Gorai.009G106500, Gorai.009G143200, Gorai.009G143700, Gorai.009G156200, Gorai.009G159700, Gorai.009G162200, Gorai.009G162500, Gorai.009G180300, Gorai.009G186300, Gorai.009G190400, Gorai.009G191400, Gorai.009G193100, Gorai.009G195800, Gorai.009G196000, Gorai.009G199400, Gorai.009G202500, Gorai.009G203800, Gorai.009G204400, Gorai.009G205400, Gorai.009G207700, Gorai.009G213300,
Gorai.009G214300, Gorai.009G220200, Gorai.009G220300, Gorai.009G221100, Gorai.009G222500, Gorai.009G224400, Gorai.009G226700, Gorai.009G227200, Gorai.009G230000, Gorai.009G232300, Gorai.009G234100, Gorai.009G234200, Gorai.009G234300, Gorai.009G236400, Gorai.009G244300, Gorai.009G245200, Gorai.009G248900, Gorai.009G255400, Gorai.009G260400, Gorai.009G266200, Gorai.009G268000, Gorai.009G269400, Gorai.009G270800, Gorai.009G273400, Gorai.009G275200,
Gorai.009G276400, Gorai.009G277600, Gorai.009G279500, Gorai.009G286700, Gorai.009G289100, Gorai.009G293700, Gorai.009G297000, Gorai.009G302900, Gorai.009G312600, Gorai.009G323000, Gorai.009G332300, Gorai.009G339400, Gorai.009G339500, Gorai.009G340500, Gorai.009G341900, Gorai.009G343000, Gorai.009G343800, Gorai.009G344700, Gorai.009G347400, Gorai.009G348500, Gorai.009G350700, Gorai.009G351200, Gorai.009G362700, Gorai.009G375200, Gorai.009G377600,
Gorai.009G379200, Gorai.009G393100, Gorai.009G405400, Gorai.009G406800, Gorai.009G411400, Gorai.009G422200, Gorai.009G426800, Gorai.009G438000, Gorai.009G450800, Gorai.009G451100, Gorai.009G454500, Gorai.010G001400, Gorai.010G006800, Gorai.010G012400, Gorai.010G017100, Gorai.010G017300, Gorai.010G018200, Gorai.010G019400, Gorai.010G028400, Gorai.010G030000, Gorai.010G033800, Gorai.010G047700, Gorai.010G048300, Gorai.010G048600, Gorai.010G063200,
Gorai.010G071200, Gorai.010G072900, Gorai.010G083000, Gorai.010G095500, Gorai.010G099100, Gorai.010G102300, Gorai.010G102600, Gorai.010G103200, Gorai.010G105300, Gorai.010G106600, Gorai.010G118200, Gorai.010G121700, Gorai.010G134400, Gorai.010G134700, Gorai.010G135300, Gorai.010G137200, Gorai.010G139800, Gorai.010G140300, Gorai.010G141600, Gorai.010G148400, Gorai.010G150000, Gorai.010G150100, Gorai.010G151100, Gorai.010G158500, Gorai.010G163500,
Gorai.010G173100, Gorai.010G179100, Gorai.010G186600, Gorai.010G187400, Gorai.010G194500, Gorai.010G195100, Gorai.010G195800, Gorai.010G203000, Gorai.010G214400, Gorai.010G216700, Gorai.010G218400, Gorai.010G224700, Gorai.010G231600, Gorai.010G232300, Gorai.010G234000, Gorai.010G236600, Gorai.010G242600, Gorai.010G244200, Gorai.010G248000, Gorai.010G249600, Gorai.010G256600, Gorai.011G004100, Gorai.011G004300, Gorai.011G005500, Gorai.011G007500,
Gorai.011G010900, Gorai.011G016000, Gorai.011G019200, Gorai.011G019800, Gorai.011G021000, Gorai.011G021200, Gorai.011G025200, Gorai.011G025300, Gorai.011G028200, Gorai.011G029700, Gorai.011G030800, Gorai.011G032300, Gorai.011G033400, Gorai.011G036800, Gorai.011G037000, Gorai.011G046400, Gorai.011G048800, Gorai.011G051600, Gorai.011G062800, Gorai.011G063000, Gorai.011G065300, Gorai.011G065800, Gorai.011G065900, Gorai.011G067100, Gorai.011G067600,
Gorai.011G069200, Gorai.011G071700, Gorai.011G075200, Gorai.011G084200, Gorai.011G086300, Gorai.011G088900, Gorai.011G092100, Gorai.011G093500, Gorai.011G095700, Gorai.011G102300, Gorai.011G105400, Gorai.011G109900, Gorai.011G124700, Gorai.011G126800, Gorai.011G126900, Gorai.011G129800, Gorai.011G133200, Gorai.011G134300, Gorai.011G135500, Gorai.011G142600, Gorai.011G143300, Gorai.011G145600, Gorai.011G148000, Gorai.011G152900, Gorai.011G154600,
Gorai.011G160000, Gorai.011G161400, Gorai.011G161900, Gorai.011G162700, Gorai.011G164400, Gorai.011G164800, Gorai.011G165300, Gorai.011G171800, Gorai.011G172500, Gorai.011G177900, Gorai.011G196000, Gorai.011G196200, Gorai.011G201200, Gorai.011G203200, Gorai.011G208500, Gorai.011G209200, Gorai.011G212200, Gorai.011G214200, Gorai.011G217300, Gorai.011G222000, Gorai.011G229100, Gorai.011G229400, Gorai.011G243800, Gorai.011G244300, Gorai.011G257500,
Gorai.011G261000, Gorai.011G261100, Gorai.011G261300, Gorai.011G265400, Gorai.011G268900, Gorai.011G269300, Gorai.011G270700, Gorai.011G274200, Gorai.011G274700, Gorai.011G275100, Gorai.011G290800, Gorai.011G292700, Gorai.011G295100, Gorai.012G003700, Gorai.012G003900, Gorai.012G004800, Gorai.012G013300, Gorai.012G013500, Gorai.012G018500, Gorai.012G020200, Gorai.012G021800, Gorai.012G029300, Gorai.012G030700, Gorai.012G035800, Gorai.012G056400,
Gorai.012G058600, Gorai.012G059300, Gorai.012G060800, Gorai.012G064900, Gorai.012G070100, Gorai.012G071200, Gorai.012G074400, Gorai.012G078300, Gorai.012G079700, Gorai.012G091700, Gorai.012G093100, Gorai.012G095400, Gorai.012G098400, Gorai.012G105800, Gorai.012G109200, Gorai.012G112800, Gorai.012G113500, Gorai.012G119400, Gorai.012G121200, Gorai.012G121500, Gorai.012G122400, Gorai.012G126000, Gorai.012G127400, Gorai.012G134400, Gorai.012G137300,
Gorai.012G140500, Gorai.012G142200, Gorai.012G143900, Gorai.012G144700, Gorai.012G146000, Gorai.012G146400, Gorai.012G153000, Gorai.012G153400, Gorai.012G153500, Gorai.012G158500, Gorai.012G161600, Gorai.012G162000, Gorai.012G164800, Gorai.012G165700, Gorai.012G166400, Gorai.012G169700, Gorai.012G170100, Gorai.012G171500, Gorai.012G176200, Gorai.012G177100, Gorai.012G181000, Gorai.012G184200, Gorai.012G184600, Gorai.012G184800, Gorai.013G001700,
Gorai.013G007500, Gorai.013G012900, Gorai.013G013300, Gorai.013G017000, Gorai.013G017200, Gorai.013G019200, Gorai.013G022700, Gorai.013G023900, Gorai.013G026400, Gorai.013G028700, Gorai.013G028900, Gorai.013G030200, Gorai.013G036900, Gorai.013G037500, Gorai.013G042600, Gorai.013G043500, Gorai.013G044600, Gorai.013G044700, Gorai.013G050600, Gorai.013G050700, Gorai.013G053700, Gorai.013G055000, Gorai.013G055200, Gorai.013G065100, Gorai.013G066800,
Gorai.013G068300, Gorai.013G070000, Gorai.013G070300, Gorai.013G081400, Gorai.013G081500, Gorai.013G083500, Gorai.013G083900, Gorai.013G084700, Gorai.013G093700, Gorai.013G104900, Gorai.013G112100, Gorai.013G113800, Gorai.013G136900, Gorai.013G137900, Gorai.013G138400, Gorai.013G139300, Gorai.013G140700, Gorai.013G146600, Gorai.013G146900, Gorai.013G150400, Gorai.013G150900, Gorai.013G152400, Gorai.013G155100, Gorai.013G156300, Gorai.013G159600,
Gorai.013G161800, Gorai.013G162600, Gorai.013G164700, Gorai.013G166300, Gorai.013G168000, Gorai.013G169500, Gorai.013G182100, Gorai.013G183600, Gorai.013G190800, Gorai.013G194500, Gorai.013G194600, Gorai.013G197100, Gorai.013G197600, Gorai.013G202300, Gorai.013G206400, Gorai.013G208600, Gorai.013G209600, Gorai.013G211300, Gorai.013G213000, Gorai.013G213100, Gorai.013G216700, Gorai.013G227400, Gorai.013G239300, Gorai.013G243500, Gorai.013G243600,
Gorai.013G245500, Gorai.013G255000, Gorai.013G258100, Gorai.013G260400, Gorai.013G261800, Gorai.013G263900, Gorai.013G264200, Gorai.013G264900, Gorai.013G265800, Gorai.013G265900, Gorai.013G267200, Gorai.013G267800, Gorai.013G270700, Gorai.013G272000, Gorai.N002300, Gorai.N004100, Gorai.N006700, Gorai.N009200, Gorai.N009600, Gorai.N022500
